A KEGG organism pathway
Organism: Burkholderia semiarida (Prokaryotes > Bacteria > Betaproteobacteria > Burkholderia)
The steps and any description are KEGG's general ones. This genome's genes are matched to them by orthology.
Only part of this genome's gene assignments is listed here.

Reaction sequence 1 (genes listed for only part of it):
1) Phosphatidate => CDP-diacylglycerol. Reaction R01799.
2) CDP-diacylglycerol => Phosphatidylserine. CDP-diacylglycerol + L-Serine <=> CMP + Phosphatidylserine (R01800, EC 2.7.8.8). Catalysed by CDP-diacylglycerol---serine O-phosphatidyltransferase: pssA (R0290_11680).
3) Phosphatidylserine => Phosphatidylethanolamine. Phosphatidylserine <=> Phosphatidylethanolamine + CO2 (R02055, EC 4.1.1.65). Catalysed by phosphatidylserine decarboxylase: R0290_32870.

Further reactions:
* Phosphatidylcholine => Choline phosphate + 1,2-Diacyl-sn-glycerol. Phosphatidylcholine + H2O <=> 1,2-Diacyl-sn-glycerol + Choline phosphate (R01312, EC 3.1.4.3). Catalysed by phospholipase C: R0290_20070, R0290_26590.
* sn-Glycero-3-phosphocholine => sn-Glycerol 3-phosphate + Choline. sn-Glycero-3-phosphocholine + H2O <=> Choline + sn-Glycerol 3-phosphate (R01030, EC 3.1.4.46). Catalysed by glycerophosphoryl diester phosphodiesterase: R0290_26215.
* sn-Glycerol 3-phosphate <=> Glycerone phosphate. sn-Glycerol 3-phosphate + NAD+ <=> Glycerone phosphate + NADH + H+ (R00842, EC 1.1.1.94). Catalysed by glycerol-3-phosphate dehydrogenase (NAD(P)+): R0290_14750.
* sn-Glycerol 3-phosphate <=> Glycerone phosphate. sn-Glycerol 3-phosphate + NADP+ <=> Glycerone phosphate + NADPH + H+ (R00844, EC 1.1.1.94). Catalysed by glycerol-3-phosphate dehydrogenase (NAD(P)+): R0290_14750.
* sn-Glycerol 3-phosphate <=> Glycerone phosphate. sn-Glycerol 3-phosphate + FAD <=> Glycerone phosphate + FADH2 (R00848, EC 1.1.5.3). Catalysed by glycerol-3-phosphate dehydrogenase: glpD (R0290_13870).
* sn-Glycerol 3-phosphate => 1-Acyl-sn-glycerol 3-phosphate. Acyl phosphate + sn-Glycerol 3-phosphate <=> 1-Acyl-sn-glycerol 3-phosphate + Orthophosphate (R12241, EC 2.3.1.275). Catalysed by acyl phosphate:glycerol-3-phosphate acyltransferase: plsY (R0290_13115).
* Phosphatidylethanolamine => Ethanolamine phosphate + 1,2-Diacyl-sn-glycerol. Phosphatidylethanolamine + H2O <=> 1,2-Diacyl-sn-glycerol + Ethanolamine phosphate (R02052, EC 3.1.4.3). Catalysed by phospholipase C: R0290_20070, R0290_26590.
* Ethanolamine <=> Acetaldehyde. Ethanolamine <=> Acetaldehyde + Ammonia (R00749, EC 4.3.1.7). Catalysed by ethanolamine ammonia-lyase small subunit: eutC (R0290_01970).
* sn-Glycero-3-phosphoethanolamine => Ethanolamine + sn-Glycerol 3-phosphate. sn-Glycero-3-phosphoethanolamine + H2O <=> Ethanolamine + sn-Glycerol 3-phosphate (R01470, EC 3.1.4.46). Catalysed by glycerophosphoryl diester phosphodiesterase: R0290_26215.
* CDP-diacylglycerol => Phosphatidylglycerophosphate. CDP-diacylglycerol + sn-Glycerol 3-phosphate <=> CMP + Phosphatidylglycerophosphate (R01801, EC 2.7.8.5). Catalysed by CDP-diacylglycerol---glycerol-3-phosphate 3-phosphatidyltransferase: pgsA (R0290_05535).
* Phosphatidylglycerol => 1,2-Diacyl-sn-glycerol + 1,2-Diacyl-sn-glycerol. Phosphatidylglycerol + H2O <=> 1,2-Diacyl-sn-glycerol + sn-Glycerol 3-phosphate (R02027, EC 3.1.4.3). Catalysed by phospholipase C: R0290_20070, R0290_26590.
* Phosphatidylglycerol => Cardiolipin. 2 Phosphatidylglycerol <=> Cardiolipin + Glycerol (R07390, EC 2.7.8.-). Catalysed by cardiolipin synthase A/B: cls (R0290_10355), clsB (R0290_14095).

Other genes on the map:
* R0290_02975: haloacid dehalogenase-like hydrolase [K21830; EC 3.1.3.75]

Name of this pathway: Glycerophospholipid metabolism - Burkholderia semiarida
KEGG pathway bser00564
Class: Metabolism > Lipid metabolism

Modules complete in this genome:
* Phosphatidylethanolamine (PE) biosynthesis, PA => PS => PE (M00093)
